Steroid biosynthesis - Brettanomyces nanus
KEGG pathway bnn00100
Organism: Brettanomyces nanus (Eukaryotes > Fungi > Ascomycetes > Pichiomycetes)
Genes are placed on KEGG's reference pathway by orthology. The organism may not use every step.
Class: Metabolism > Lipid metabolism

Ergocalciferol biosynthesis, FPP => ergosterol/ergocalciferol (module M00102, complete in this genome)
1) trans,trans-Farnesyl diphosphate => Presqualene diphosphate. 2 trans,trans-Farnesyl diphosphate <=> Diphosphate + Presqualene diphosphate (R00702, EC 2.5.1.21). Catalysed by farnesyl-diphosphate farnesyltransferase: FOA43_004291.
2) Presqualene diphosphate => Squalene. Presqualene diphosphate + NADPH + H+ <=> Diphosphate + Squalene + NADP+ (R02872, EC 2.5.1.21). Catalysed by farnesyl-diphosphate farnesyltransferase: FOA43_004291.
3) Squalene => (S)-2,3-Epoxysqualene. Squalene + Oxygen + [Reduced NADPH---hemoprotein reductase] <=> (S)-2,3-Epoxysqualene + [Oxidized NADPH---hemoprotein reductase] + H2O (R02874, EC 1.14.14.17). Catalysed by squalene monooxygenase: FOA43_003086.
4) (S)-2,3-Epoxysqualene <=> Lanosterol (R03199, EC 5.4.99.7). Catalysed by lanosterol synthase: ERG7 (FOA43_004550).
5) Lanosterol => 4,4-Dimethyl-5alpha-cholesta-8,14,24-trien-3beta-ol. Lanosterol + 3 [Reduced NADPH---hemoprotein reductase] + 3 Oxygen <=> 4,4-Dimethyl-5alpha-cholesta-8,14,24-trien-3beta-ol + Formate + 3 [Oxidized NADPH---hemoprotein reductase] + 4 H2O (R05640, EC 1.14.14.154). Catalysed by sterol 14alpha-demethylase: ERG11 (FOA43_001357).
6) 4,4-Dimethyl-5alpha-cholesta-8,14,24-trien-3beta-ol => 14-Demethyllanosterol. 14-Demethyllanosterol + NADP+ <=> 4,4-Dimethyl-5alpha-cholesta-8,14,24-trien-3beta-ol + NADPH + H+ (R05639, EC 1.3.1.70). Catalysed by Delta14-sterol reductase: FOA43_003302.
7) 14-Demethyllanosterol => 4alpha-Methylzymosterol-4-carboxylate. 14-Demethyllanosterol + 6 Ferrocytochrome b5 + 3 Oxygen + 6 H+ <=> 4alpha-Methylzymosterol-4-carboxylate + 6 Ferricytochrome b5 + 4 H2O (R07509, EC 1.14.18.9). Catalysed by methylsterol monooxygenase: ERG25_2 (FOA43_003536), ERG25_1 (FOA43_001266).
8) 4alpha-Methylzymosterol-4-carboxylate => 3-Keto-4-methylzymosterol. 4alpha-Methylzymosterol-4-carboxylate + NADP+ <=> 3-Keto-4-methylzymosterol + NADPH + H+ + CO2 (R07494, EC 1.1.1.170). Catalysed by sterol-4alpha-carboxylate 3-dehydrogenase (decarboxylating): ERG26 (FOA43_000837).
9) 3-Keto-4-methylzymosterol => 4alpha-Methylzymosterol. 3-Keto-4-methylzymosterol + NADPH + H+ <=> 4alpha-Methylzymosterol + NADP+ (R07495, EC 1.1.1.270). Catalysed by 3-keto steroid reductase: FOA43_001771.
10) 4alpha-Methylzymosterol => 4alpha-Carboxy-5alpha-cholesta-8,24-dien-3beta-ol. 4alpha-Methylzymosterol + 6 Ferrocytochrome b5 + 3 Oxygen + 6 H+ <=> 4alpha-Carboxy-5alpha-cholesta-8,24-dien-3beta-ol + 6 Ferricytochrome b5 + 4 H2O (R12403, EC 1.14.18.9). Catalysed by methylsterol monooxygenase: ERG25_2, ERG25_1.
11) 4alpha-Carboxy-5alpha-cholesta-8,24-dien-3beta-ol => Zymosterone. 4alpha-Carboxy-5alpha-cholesta-8,24-dien-3beta-ol + NADP+ <=> Zymosterone + NADPH + H+ + CO2 (R12404, EC 1.1.1.170). Catalysed by sterol-4alpha-carboxylate 3-dehydrogenase (decarboxylating): ERG26.
12) Zymosterone => Zymosterol. Zymosterone + NADPH + H+ <=> Zymosterol + NADP+ (R12405, EC 1.1.1.270). Catalysed by 3-keto steroid reductase: FOA43_001771.
13) Zymosterol => Fecosterol. S-Adenosyl-L-methionine + Zymosterol <=> S-Adenosyl-L-homocysteine + Fecosterol (R04427, EC 2.1.1.41). Catalysed by sterol 24-C-methyltransferase: ERG6 (FOA43_002150).
14) Fecosterol <=> Episterol (R07497). Catalysed by C-8 sterol isomerase: FOA43_002056.
15) Episterol => 5-Dehydroepisterol. Episterol + 2 Ferrocytochrome b5 + Oxygen + 2 H+ <=> 5-Dehydroepisterol + 2 Ferricytochrome b5 + 2 H2O (R07491, EC 1.14.19.20). Catalysed by Delta7-sterol 5-desaturase: FOA43_000494.
16) 5-Dehydroepisterol => Ergosta-5,7,22,24(28)-tetraen-3beta-ol. 5-Dehydroepisterol + NADPH + H+ + Oxygen <=> Ergosta-5,7,22,24(28)-tetraen-3beta-ol + NADP+ + 2 H2O (R07506, EC 1.14.19.41). Catalysed by sterol 22-desaturase: ERG5 (FOA43_004793).
17) Ergosta-5,7,22,24(28)-tetraen-3beta-ol => Ergosterol. Ergosterol + NADP+ <=> Ergosta-5,7,22,24(28)-tetraen-3beta-ol + NADPH + H+ (R05641, EC 1.3.1.71). Catalysed by Delta24(24(1))-sterol reductase: ERG4 (FOA43_002797).
18) Ergosterol => Vitamin D2. Ergosterol + hn <=> Vitamin D2 (R03677). Non-enzymatic.

Further reactions
Cycloartenol => 24-Methylidenecycloartanol. Cycloartenol + S-Adenosyl-L-methionine <=> 24-Methylidenecycloartanol + S-Adenosyl-L-homocysteine (R07481, EC 2.1.1.41). Catalysed by sterol 24-C-methyltransferase: ERG6.
Obtusifoliol => 4alpha-Methyl-5alpha-ergosta-8,14,24(28)-trien-3beta-ol. Obtusifoliol + 3 [Reduced NADPH---hemoprotein reductase] + 3 Oxygen <=> 4alpha-Methyl-5alpha-ergosta-8,14,24(28)-trien-3beta-ol + Formate + 3 [Oxidized NADPH---hemoprotein reductase] + 4 H2O (R05731, EC 1.14.14.154). Catalysed by sterol 14alpha-demethylase: ERG11.
4alpha-Methyl-5alpha-ergosta-8,14,24(28)-trien-3beta-ol => 4alpha-Methylfecosterol. 4alpha-Methyl-5alpha-ergosta-8,14,24(28)-trien-3beta-ol + NADPH + H+ <=> 4alpha-Methylfecosterol + NADP+ (R07483, EC 1.3.1.70). Catalysed by Delta14-sterol reductase: FOA43_003302.
Delta7-Avenasterol => 5-Dehydroavenasterol. Delta7-Avenasterol + 2 Ferrocytochrome b5 + Oxygen + 2 H+ <=> 5-Dehydroavenasterol + 2 Ferricytochrome b5 + 2 H2O (R07486, EC 1.14.19.20). Catalysed by Delta7-sterol 5-desaturase: FOA43_000494.
Lathosterol => 7-Dehydrocholesterol. Lathosterol + 2 Ferrocytochrome b5 + Oxygen + 2 H+ <=> 7-Dehydrocholesterol + 2 Ferricytochrome b5 + 2 H2O (R07215, EC 1.14.19.20). Catalysed by Delta7-sterol 5-desaturase: FOA43_000494.
Episterol => 5,7,24(28)-Ergostatrienol. Episterol + 2 Ferrocytochrome b5 + Oxygen + 2 H+ <=> 5,7,24(28)-Ergostatrienol + 2 Ferricytochrome b5 + 2 H2O (R07505). Catalysed by Delta7-sterol 5-desaturase: FOA43_000494.
Lanosterol => 4,4-Dimethyl-5alpha-cholesta-8,14,24-trien-3beta-ol. Lanosterol + 6 Reduced ferredoxin + 6 H+ + 3 Oxygen <=> 4,4-Dimethyl-5alpha-cholesta-8,14,24-trien-3beta-ol + Formate + 6 Oxidized ferredoxin + 4 H2O (R12323, EC 1.14.15.36). Catalysed by sterol 14alpha-demethylase: ERG11.
Cholesterol <=> Cholesterol ester. Acyl-CoA + Cholesterol <=> CoA + Cholesterol ester (R01461, EC 2.3.1.26). Catalysed by sterol O-acyltransferase: FOA43_003406.
Cholesterol ester => Cholesterol. Cholesterol ester + H2O <=> Cholesterol + Fatty acid (R01462, EC 3.1.1.13). Catalysed by lysosomal acid lipase/cholesteryl ester hydrolase: FOA43_004008, FOA43_001722; TAG lipase / steryl ester hydrolase / phospholipase A2 / LPA acyltransferase: FOA43_003779.

Compounds on the reference map, across all species
Cholesterol; trans,trans-Farnesyl diphosphate; Squalene; (S)-2,3-Epoxysqualene; 7-Dehydrocholesterol; Lathosterol; Calcidiol; Calcitriol; Ergosterol; Lanosterol; beta-Sitosterol; Campesterol; Desmosterol; Cycloartenol; Obtusifoliol; Cycloeucalenol; Cholesterol ester; Presqualene diphosphate; 5alpha-Cholest-8-en-3beta-ol; Fecosterol; 4alpha-Methylzymosterol; 7-Dehydrodesmosterol; 14-Demethyllanosterol; 24,25-Dihydrolanosterol; Zymosterol; 5alpha-Cholesta-7,24-dien-3beta-ol; Ergosta-5,7,22,24(28)-tetraen-3beta-ol; Vitamin D2; Stigmasterol; Vitamin D3; Secalciferol; Brassicasterol; Isofucosterol; 24-Methylidenecycloartanol; 4,4-Dimethyl-5alpha-cholesta-8,14,24-trien-3beta-ol; 4alpha-Methyl-5alpha-ergosta-8,14,24(28)-trien-3beta-ol; 24-Methylenelophenol; 24-Ethylidenelophenol; 4alpha-Methylfecosterol; Episterol; 5-Dehydroepisterol; 24-Methylenecholesterol; Delta7-Avenasterol; 5-Dehydroavenasterol; 4alpha-Methylzymosterol-4-carboxylate; 3-Keto-4-methylzymosterol; 4,4-Dimethyl-5alpha-cholesta-8-en-3beta-ol; Calcitetrol; 24-epi-Campesterol; 4alpha-Carboxy-5alpha-cholesta-8,24-dien-3beta-ol; 3beta-Hydroxy-4beta,14alpha-dimethyl-9beta,19-cyclo-5alpha-ergost-24(24(1))-en-4alpha-carboxylate; 3beta-Hydroxyergosta-7,24(24(1))-dien-4alpha-carboxylate; 4alpha-Carboxy-stigmasta-7,24(24(1))-dien-3beta-ol; Cycloeucalenone; Episterone; Avenastenone; Zymosterone

Modules complete in this genome
Ergocalciferol biosynthesis, FPP => ergosterol/ergocalciferol (M00102)

Related pathways
Terpenoid backbone biosynthesis
